Organism: Rhodococcus oxybenzonivorans. Proteins placed by automatic annotation (unreviewed entries).

Other members. Genes: pafA (CBI38_13580, A0A2S2C3S0)

Pathway: protein pupylation (protein modification) in Rhodococcus oxybenzonivorans.
